MapMan bin: Redox homeostasis > hydrogen peroxide removal > ascorbate-glutathione cycle
Species: Ostreococcus lucimarinus
Database: MapMan bin assignment (Mercator4 X4, Ensembl Plants 39)
Identifier: 10.4.1
Parent bin: Redox homeostasis > hydrogen peroxide removal
Child terms with annotated genes: Redox homeostasis > hydrogen peroxide removal > ascorbate-glutathione cycle > ascorbate peroxidase (APX) (4); Redox homeostasis > hydrogen peroxide removal > ascorbate-glutathione cycle > monodehydroascorbate reductase (MDAR) (1); Redox homeostasis > hydrogen peroxide removal > ascorbate-glutathione cycle > glutathione reductase (GR) (2)

Redox homeostasis > hydrogen peroxide removal > ascorbate-glutathione cycle > ascorbate peroxidase (APX) (4):
OSTLU_32890 OSTLU_4354 OSTLU_6186 OSTLU_93205

Redox homeostasis > hydrogen peroxide removal > ascorbate-glutathione cycle > monodehydroascorbate reductase (MDAR) (1):
OSTLU_15314

Redox homeostasis > hydrogen peroxide removal > ascorbate-glutathione cycle > glutathione reductase (GR) (2):
OSTLU_29046, GSR1
